A KEGG organism pathway
Organism: Astur gentilis (Northern goshawk) (Eukaryotes > Animals > Birds > Accipitriformes)
Derived from the reference map by orthology, which does not show that the pathway is active here.
Only part of this genome's gene assignments is listed here.

Interactions and regulation (reference wiring, genes placed by orthology):
- GNRH1 activates 126041111 [GNRHR]/126043349 [GNRHR]/126043682 [GNRHR].
- 126041111 [GNRHR]/126043349 [GNRHR]/126043682 [GNRHR] activates GNAS and GNA11/126035475 [GNAQ].
- GNAS activates ADCY1 group (ADCY1, ADCY2, ADCY3, ADCY5, ADCY6, ADCY7, ADCY8, ADCY9).
- ADCY1 group is linked to PRKACB/126043167 [PKA] via 3',5'-Cyclic AMP.
- PRKACB/126043167 [PKA] activates ATF4 by phosphorylation.
- GNA11/126035475 [GNAQ] activates PLCB3 group (PLCB3, PLCB1, PLCB4, PLCB2).
- PLCB3 group is linked to ITPR1/ITPR2/ITPR3 via D-myo-Inositol 1,4,5-trisphosphate.
- PLCB3 group is linked to PRKCA/PRKCB/PRKCD via Diacylglycerol.
- ITPR1/ITPR2/ITPR3 is linked to CALML4 via Calcium cation.
- CALML4 activates CAMK2G group (CAMK2G, CAMK2D, CAMK2A, CAMK2B).
- PRKCA/PRKCB/PRKCD acts indirectly on MAP3K1 group (MAP3K1, MAP3K2, MAP3K3, MAP3K4, 126035238 [MAP3K1], 126037884 [MAP3K3]), PLA2G4A group (PLA2G4A, PLA2G4B, PLA2G4F, 126049241 [PLA2G4], 126049242 [PLA2G4], 126049324 [PLA2G4], 126049325 [PLA2G4], 126049326 [PLA2G4], 126049327 [PLA2G4], 126049517 [PLA2G4]), PLD1, SRC, PTK2B and MMP14.
- PRKCA/PRKCB/PRKCD activates RAF1 by phosphorylation.
- MAP3K1 group activates MAP2K3/MAP2K6 by phosphorylation.
- MAP2K3/MAP2K6 activates MAPK11 group (MAPK11, MAPK12, MAPK13, 126052499 [P38]) by phosphorylation.
- MMP14 binds MMP2.
- MMP2 activates HBEGF.
- HBEGF activates EGFR.
- EGFR activates GRB2.
- GRB2 activates SOS1/SOS2.
- SOS1/SOS2 activates HRAS/KRAS/NRAS.
- HRAS/KRAS/NRAS activates RAF1.
- RAF1 activates MAP2K1/MAP2K2 by phosphorylation.
- MAP2K1/MAP2K2 activates MAPK1 by phosphorylation.
- MAPK1 activates EGR1 by phosphorylation.
- SRC acts indirectly on CDC42.
- SRC activates EGFR by phosphorylation.
- SRC indirectly activates HRAS/KRAS/NRAS.
- CDC42 acts indirectly on MAP3K1/126035238 [MAP3K1].
- MAP3K1/126035238 [MAP3K1] activates MAP2K4/MAP2K7 by phosphorylation.
- MAP2K4/MAP2K7 activates MAPK8/MAPK10/MAPK9 by phosphorylation.
- MAPK8/MAPK10/MAPK9 activates JUN by phosphorylation.

Genes:
- PLD1 (126040001): phospholipase D1 isoform X1 [K01115; EC 3.1.4.4]
- MMP2 (126040514): 72 kDa type IV collagenase [K01398; EC 3.4.24.24]
- CALML4 (126044113): calmodulin-like protein 4 isoform X1 [K02183]
- PRKCA (126043361): protein kinase C alpha type isoform X1 [K02677; EC 2.7.11.13]
- HRAS (126047240): GTPase HRas [K02833]
- SOS1 (126046031): son of sevenless homolog 1 isoform X1 [K03099]
- SOS2 (126050725): son of sevenless homolog 2 [K03099]
- 126041111: gonadotropin-releasing hormone II receptor-like [K04280]
- 126043349: gonadotropin-releasing hormone II receptor-like isoform X1 [K04280]
- 126043682: gonadotropin-releasing hormone receptor-like [K04280]
- PRKACB (126042137): cAMP-dependent protein kinase catalytic subunit beta isoform X1 [K04345; EC 2.7.11.11]
- 126043167: cAMP-dependent protein kinase catalytic subunit alpha isoform X1 [K04345; EC 2.7.11.11]
- EGFR (126045454): epidermal growth factor receptor isoform X1 [K04361; EC 2.7.10.1]
- GRB2 (126044146): growth factor receptor-bound protein 2 [K04364]
- RAF1 (126049891): RAF proto-oncogene serine/threonine-protein kinase isoform X1 [K04366; EC 2.7.11.1]
- MAP2K1 (126043484): dual specificity mitogen-activated protein kinase kinase 1 [K04368; EC 2.7.12.2]
- MAP2K2 (126041897): dual specificity mitogen-activated protein kinase kinase 2 [K04369; EC 2.7.12.2]
- MAPK1 (126040843): mitogen-activated protein kinase 1 [K04371; EC 2.7.11.24]
- ATF4 (126047729): cyclic AMP-dependent transcription factor ATF-4 [K04374]
- CDC42 (126037725): cell division control protein 42 homolog isoform X1 [K04393]
- 126035238: mitogen-activated protein kinase kinase kinase 1-like [K04416; EC 2.7.11.25]
- MAP3K1 (126036143): mitogen-activated protein kinase kinase kinase 1 isoform X1 [K04416; EC 2.7.11.25]
- MAP3K2 (126037983): mitogen-activated protein kinase kinase kinase 2 isoform X1 [K04420; EC 2.7.11.25]
- 126037884: mitogen-activated protein kinase kinase kinase 3-like isoform X1 [K04421; EC 2.7.11.25]
- MAP3K3 (126038723): mitogen-activated protein kinase kinase kinase 3 isoform X1 [K04421; EC 2.7.11.25]
- MAP3K4 (126039044): mitogen-activated protein kinase kinase kinase 4 isoform X1 [K04428; EC 2.7.11.25]
- MAP2K4 (126043987): dual specificity mitogen-activated protein kinase kinase 4 isoform X1 [K04430; EC 2.7.12.2]
- MAP2K7 (126043166): dual specificity mitogen-activated protein kinase kinase 7 isoform X1 [K04431; EC 2.7.12.2]
- MAP2K3 (126034069): dual specificity mitogen-activated protein kinase kinase 3 isoform X1 [K04432; EC 2.7.12.2]
- MAP2K6 (126044026): dual specificity mitogen-activated protein kinase kinase 6 [K04433; EC 2.7.12.2]
- MAPK8 (126042643): mitogen-activated protein kinase 8 isoform X1 [K04440; EC 2.7.11.24]
- MAPK10 (126044892): mitogen-activated protein kinase 10 isoform X1 [K04440; EC 2.7.11.24]
- MAPK9 (126050836): mitogen-activated protein kinase 9 isoform X1 [K04440; EC 2.7.11.24]
- MAPK11 (126044349): mitogen-activated protein kinase 11 [K04441; EC 2.7.11.24]
- MAPK12 (126044350): mitogen-activated protein kinase 12 isoform X1 [K04441; EC 2.7.11.24]
- MAPK13 (126052497): mitogen-activated protein kinase 13 isoform X1 [K04441; EC 2.7.11.24]
- 126052499: mitogen-activated protein kinase 14 isoform X1 [K04441; EC 2.7.11.24]
- JUN (126041649): transcription factor Jun [K04448]
- CAMK2G (126042437): calcium/calmodulin-dependent protein kinase type II subunit gamma isoform X1 [K04515; EC 2.7.11.17]
- CAMK2D (126045012): calcium/calmodulin-dependent protein kinase type II subunit delta isoform X1 [K04515; EC 2.7.11.17]
- CAMK2A (126050962): calcium/calmodulin-dependent protein kinase type II subunit alpha isoform X1 [K04515; EC 2.7.11.17]
- CAMK2B (126051460): calcium/calmodulin-dependent protein kinase type II subunit beta isoform X1 [K04515; EC 2.7.11.17]
- GNAS (126045341): guanine nucleotide-binding protein G(s) subunit alpha [K04632]
- 126035475: guanine nucleotide-binding protein G(q) subunit alpha isoform X1 [K04634]
- GNA11 (126041819): guanine nucleotide-binding protein subunit alpha-11 [K04635]
- CACNA1C (126047933): voltage-dependent calcium channel L type alpha-1C [K04850]
- CACNA1D (126049719): voltage-dependent calcium channel L type alpha-1D [K04851]
- CACNA1F (126035178): voltage-dependent calcium channel L type alpha-1F [K04853]
- CACNA1S (126052405): voltage-dependent calcium channel L type alpha-1S [K04857]
- ITPR1 (126049978): inositol 1,4,5-triphosphate receptor type 1 [K04958]
- ITPR2 (126047976): inositol 1,4,5-triphosphate receptor type 2 [K04959]
- ITPR3 (126052517): inositol 1,4,5-triphosphate receptor type 3 [K04960]
- FSHB (126047158): follitropin subunit beta [K05250]
- GNRH1 (126051691): progonadoliberin-1 [K05252]
- SRC (126045295): proto-oncogene tyrosine-protein kinase Src isoform X1 [K05704; EC 2.7.10.2]
- PLCB3 (126034086): LOW QUALITY PROTEIN: 1-phosphatidylinositol 4,5-bisphosphate phosphodiesterase beta-3 [K05858; EC 3.1.4.11]
- PLCB1 (126038741): 1-phosphatidylinositol 4,5-bisphosphate phosphodiesterase beta-1 isoform X1 [K05858; EC 3.1.4.11]
- PLCB4 (126038742): 1-phosphatidylinositol 4,5-bisphosphate phosphodiesterase beta-4 isoform X1 [K05858; EC 3.1.4.11]
- PLCB2 (126047421): 1-phosphatidylinositol 4,5-bisphosphate phosphodiesterase beta-2 isoform X1 [K05858; EC 3.1.4.11]
- PTK2B (126046526): protein-tyrosine kinase 2-beta isoform X1 [K05871; EC 2.7.10.2]
- PRKCD (126049843): protein kinase C delta type isoform X1 [K06068; EC 2.7.11.13]
- MMP14 (126037221): matrix metalloproteinase-14 [K07763; EC 3.4.24.80]
- KRAS (126047787): GTPase KRas [K07827]
- NRAS (126051882): GTPase NRas [K07828]
- ADCY1 (126048595): adenylate cyclase type 1 [K08041; EC 4.6.1.1]
- ADCY2 (126048732): adenylate cyclase type 2 isoform X1 [K08042; EC 4.6.1.1]
- ADCY3 (126046636): adenylate cyclase type 3 [K08043; EC 4.6.1.1]
- ADCY5 (126040015): adenylate cyclase type 5 [K08045; EC 4.6.1.1]
- ADCY6 (126046312): adenylate cyclase type 6 [K08046; EC 4.6.1.1]
- ADCY7 (126041284): adenylate cyclase type 7 isoform X1 [K08047; EC 4.6.1.1]
- ADCY8 (126050151): adenylate cyclase type 8 isoform X1 [K08048; EC 4.6.1.1]
- ADCY9 (126033989): adenylate cyclase type 9 isoform X1 [K08049; EC 4.6.1.1]
- CGA (126046081): glycoprotein hormones alpha chain [K08522]
- HBEGF (126051184): heparin-binding EGF-like growth factor [K08523]
- EGR1 (126051066): early growth response protein 1 isoform X1 [K09203]
- PLA2G4A (126042064): cytosolic phospholipase A2 [K16342; EC 3.1.1.4]
- 126049241: cytosolic phospholipase A2 epsilon-like [K16342; EC 3.1.1.4]
- 126049242: cytosolic phospholipase A2 epsilon-like [K16342; EC 3.1.1.4]
- PLA2G4B (126049261): cytosolic phospholipase A2 beta-like isoform X1 [K16342; EC 3.1.1.4]
- PLA2G4F (126049323): cytosolic phospholipase A2 zeta [K16342; EC 3.1.1.4]
- 126049324: cytosolic phospholipase A2 epsilon-like [K16342; EC 3.1.1.4]
- 126049325: cytosolic phospholipase A2 epsilon-like [K16342; EC 3.1.1.4]
- 126049326: cytosolic phospholipase A2 epsilon-like [K16342; EC 3.1.1.4]
- 126049327: cytosolic phospholipase A2 epsilon-like [K16342; EC 3.1.1.4]
- 126049517: cytosolic phospholipase A2 epsilon-like [K16342; EC 3.1.1.4]
- PRKCB (126034325): protein kinase C beta type isoform X1 [K19662; EC 2.7.11.13]

Name of this pathway: GnRH signaling pathway - Astur gentilis (Northern goshawk)
KEGG pathway agen04912
Class: Organismal Systems > Endocrine system

Gonadotropin-releasing hormone (GnRH) secretion from the hypothalamus acts upon its receptor in the anterior pituitary to regulate the production and release of the gonadotropins, LH and FSH. The GnRHR is coupled to Gq/11 proteins to activate phospholipase C which transmits its signal to diacylglycerol (DAG) and inositol 1,4,5-trisphosphate (IP3). DAG activates the intracellular protein kinase C (PKC) pathway and IP3 stimulates release of intracellular calcium. In addition to the classical Gq/11, coupling of Gs is occasionally observed in a cell-specific fashion. Signaling downstream of protein kinase C (PKC) leads to transactivation of the epidermal growth factor (EGF) receptor and activation of mitogen-activated protein kinases (MAPKs), including extracellular-signal-regulated kinase (ERK), Jun N-terminal kinase (JNK) and p38 MAPK. Active MAPKs translocate to the nucleus, resulting in activation of transcription factors and rapid induction of early genes.
